Nitrogen metabolism - Natrinema halophilum
KEGG pathway haly00910
Organism: Natrinema halophilum (Prokaryotes > Archaea > Methanobacteriota > Natrinema)
Genes are placed on KEGG's reference pathway by orthology. The organism may not use every step.
Class: Metabolism > Energy metabolism

[Assimilatory nitrate reduction, nitrate => ammonia (module M00531, complete in this genome)]
1. Nitrate <=> Nitrite. Nitrite + Acceptor + H2O <=> Nitrate + Reduced acceptor (R00798, EC 1.7.99.-). Catalysed by assimilatory nitrate reductase catalytic subunit: HYG82_12930.
2. Nitrite => Ammonia. Ammonia + 2 H2O + 6 Oxidized ferredoxin <=> Nitrite + 6 Reduced ferredoxin + 6 H+ (R00790, EC 1.7.7.1). Catalysed by ferredoxin-nitrite reductase: HYG82_12940, HYG82_14635.

[Further reactions]
  Nitrite => Nitric oxide. Nitric oxide + H2O + Ferricytochrome c <=> Nitrite + Ferrocytochrome c + H+ (R00783, EC 1.7.2.1). Catalysed by nitrite reductase (NO-forming): nirK (HYG82_01720), nirK (HYG82_10045).
  Nitrite => Nitric oxide. Nitric oxide + H2O + Oxidized azurin <=> Nitrite + Reduced azurin + H+ (R00785, EC 1.7.2.1). Catalysed by nitrite reductase (NO-forming): nirK.
  Nitric oxide => Nitrous oxide. 2 Nitric oxide + 2 Ferrocytochrome c + 2 H+ <=> Nitrous oxide + 2 Ferricytochrome c + H2O (R00294, EC 1.7.2.5). Catalysed by nitric oxide reductase subunit B: HYG82_12810.
  Ammonia => L-Glutamine. ATP + L-Glutamate + Ammonia <=> ADP + Orthophosphate + L-Glutamine (R00253, EC 6.3.1.2). Catalysed by glutamine synthetase: glnA (HYG82_11540).
  L-Glutamine => L-Glutamate. 2 L-Glutamate + 2 Oxidized ferredoxin <=> L-Glutamine + 2-Oxoglutarate + 2 Reduced ferredoxin + 2 H+ (R00021, EC 1.4.7.1). Catalysed by glutamate synthase (ferredoxin): gltB (HYG82_11285).
  L-Glutamate <=> Ammonia. L-Glutamate + NAD+ + H2O <=> 2-Oxoglutarate + Ammonia + NADH + H+ (R00243, EC 1.4.1.3). Catalysed by glutamate dehydrogenase (NAD(P)+): HYG82_00710, HYG82_09920, HYG82_16690.
  L-Glutamate <=> Ammonia. L-Glutamate + NADP+ + H2O <=> 2-Oxoglutarate + Ammonia + NADPH + H+ (R00248, EC 1.4.1.3). Catalysed by glutamate dehydrogenase (NAD(P)+): HYG82_00710, HYG82_09920, HYG82_16690.
  CO2 => HCO3-. HCO3- + H+ <=> CO2 + H2O (R10092, EC 4.2.1.1). Catalysed by carbonic anhydrase: HYG82_07220.

[Other genes on the map]
  HYG82_12925: MFS transporter [K02575]

[Modules complete in this genome]
  Assimilatory nitrate reduction, nitrate => ammonia (M00531)
